Organism: Shouchella clausii DSM 8716, genome GCF_002250115.1 (Bacilli); 4 of 10 orthologous groups of one pathway present.

- AcoB, Pyruvate/2-oxoglutarate/acetoin dehydrogenase complex, dehydrogenase (E1) component, beta subunit (COG0022; EC 1.2.4.1): BC8716_RS13730 (WP_094426525.1, 347 aa), BC8716_RS15465 (WP_094427097.1, 327 aa), BC8716_RS15920 (WP_094427260.1, 325 aa)
  N(6)-[(R)-lipoyl]-L-lysyl-[protein] + pyruvate + H(+) = N(6)-[(R)-S(8)-acetyldihydrolipoyl]-L-lysyl-[protein] + CO2
- AceF, Pyruvate/2-oxoglutarate dehydrogenase complex, dihydrolipoamide acyltransferase (E2) component (COG0508; EC 2.3.1.12): BC8716_RS13735 (WP_094426527.1, 410 aa), BC8716_RS15470 (WP_094429269.1, 414 aa), BC8716_RS15925 (WP_094427262.1, 425 aa), BC8716_RS17535 (WP_094427796.1, 420 aa)
  N(6)-[(R)-dihydrolipoyl]-L-lysyl-[protein] + acetyl-CoA = N(6)-[(R)-S(8)-acetyldihydrolipoyl]-L-lysyl-[protein] + CoA
- AcoA, TPP-dependent pyruvate or acetoin dehydrogenase subunit alpha (COG1071; EC 1.2.4.1): BC8716_RS13725 (WP_094426523.1, 315 aa), BC8716_RS15460 (WP_094427095.1, 333 aa), BC8716_RS15915 (WP_050748978.1, 378 aa)
  N(6)-[(R)-lipoyl]-L-lysyl-[protein] + pyruvate + H(+) = N(6)-[(R)-S(8)-acetyldihydrolipoyl]-L-lysyl-[protein] + CO2
- PorD, Pyruvate:ferredoxin oxidoreductase or related 2-oxoacid:ferredoxin oxidoreductase, delta subunit (COG1144; EC 1.2.7.1): BC8716_RS08295 (WP_094424770.1, 419 aa)
  2 oxidized [2Fe-2S]-[ferredoxin] + pyruvate + CoA = 2 reduced [2Fe-2S]-[ferredoxin] + acetyl-CoA + CO2 + H(+)
Not found in this genome: PorA (COG0674), PorB (COG1013), PorG (COG1014), PflD (COG1882), AceE (COG2609), PDC1 (COG3961)

Pathway or system: Pyruvate oxidation.
